Pathway: Glycine, serine and threonine metabolism - Kineothrix sp. MB12-C1
KEGG pathway kib00260
Organism: Kineothrix sp. MB12-C1 (Prokaryotes > Bacteria > Clostridia > Kineothrix)
Projected from a reference pathway through KEGG orthologs, so not all of it need apply to this organism.
Only part of this genome's gene assignments is listed here.
Class: Metabolism > Amino acid metabolism

Serine is derived from 3-phospho-D-glycerate, an intermediate of glycolysis, and glycine is derived from serine. Threonine is an essential amino acid, which animals cannot synthesize. In bacteria and plants, threonine is derived from aspartate.

## Serine biosynthesis, glycerate-3P => serine (module M00020, partly present)
1. 3-Phospho-D-glycerate <=> 3-Phosphonooxypyruvate. 3-Phospho-D-glycerate + NAD+ <=> 3-Phosphonooxypyruvate + NADH + H+ (R01513, EC 1.1.1.95). Catalysed by D-3-phosphoglycerate dehydrogenase / 2-oxoglutarate reductase: RBB56_16960.
2. 3-Phosphonooxypyruvate <=> O-Phospho-L-serine. O-Phospho-L-serine + 2-Oxoglutarate <=> 3-Phosphonooxypyruvate + L-Glutamate (R04173, EC 2.6.1.52). Catalysed by phosphoserine aminotransferase: serC (RBB56_16955).
3. O-Phospho-L-serine => L-Serine. Reaction R00582.

## Further reactions
4-Phospho-L-aspartate => L-Aspartate 4-semialdehyde. L-Aspartate 4-semialdehyde + Orthophosphate + NADP+ <=> 4-Phospho-L-aspartate + NADPH + H+ (R02291, EC 1.2.1.11). Catalysed by aspartate-semialdehyde dehydrogenase: asd (RBB56_00915).
O-Phospho-L-homoserine => L-Threonine. O-Phospho-L-homoserine + H2O <=> L-Threonine + Orthophosphate (R01466, EC 4.2.3.1). Catalysed by threonine synthase: thrC (RBB56_16540).
Glycine <=> L-Serine. 5,10-Methylenetetrahydrofolate + Glycine + H2O <=> Tetrahydrofolate + L-Serine (R00945, EC 2.1.2.1). Catalysed by glycine hydroxymethyltransferase: glyA (RBB56_14270).
L-Serine => Pyruvate. L-Serine <=> Pyruvate + Ammonia (R00220, EC 4.3.1.17, 4.3.1.19). Catalysed by L-serine dehydratase: sdaAB (RBB56_14615), sdaAA (RBB56_14620); threonine dehydratase: ilvA (RBB56_17825).
L-Threonine => 2-Oxobutanoate. L-Threonine <=> 2-Oxobutanoate + Ammonia (R00996, EC 4.3.1.19). Catalysed by threonine dehydratase: ilvA.
L-Serine => L-Tryptophan. L-Serine + Indoleglycerol phosphate <=> L-Tryptophan + D-Glyceraldehyde 3-phosphate + H2O (R02722, EC 4.2.1.20). Catalysed by tryptophan synthase alpha chain: RBB56_06545, trpA (RBB56_14130); tryptophan synthase beta chain: trpB (RBB56_14125).
D-Glycerate => 2-Phospho-D-glycerate. D-Glycerate + ATP <=> 2-Phospho-D-glycerate + ADP (R08572, EC 2.7.1.165). Catalysed by glycerate 2-kinase: RBB56_11250.
2-Phospho-D-glycerate <=> 3-Phospho-D-glycerate (R01518, EC 5.4.2.11, 5.4.2.12). Catalysed by 2,3-bisphosphoglycerate-dependent phosphoglycerate mutase: RBB56_17160; 2,3-bisphosphoglycerate-independent phosphoglycerate mutase: gpmI (RBB56_17470); 2,3-bisphosphoglycerate-independent phosphoglycerate mutase: RBB56_13300.
